UDP-alpha-D-glucuronate biosynthesis in Thermochromatium tepidum ATCC 43061

Class: Nucleotide-sugar biosynthesis. Proteins placed by automatic annotation (unreviewed entries).

Sub-pathway: UDP-alpha-D-glucuronate from UDP-alpha-D-glucose
Step 1 of 1: UDP-glucose 6-dehydrogenase (EC 1.1.1.22). Genes: E6P07_07375 (A0A6I6EBV8)
  UDP-alpha-D-glucose + 2 NAD(+) + H2O = UDP-alpha-D-glucuronate + 2 NADH + 3 H(+) [RHEA:23596]
